23S rRNA modification in Methanoculleus bourgensis

Genome GCF_900036045.1 (Euryarchaeota); 3 of 12 orthologous groups present.

- RlmE, 23S rRNA U2552 (ribose-2'-O)-methylase RlmE/FtsJ (COG0293; EC 2.1.1.166): MAB1_RS05890 (WP_062263238.1, 203 aa)
- RlhA, 23S rRNA C2501 and tRNA U34 5'-hydroxylation protein RlhA/YrrN/YrrO (COG0826): MAB1_RS16075 (WP_238320315.1, 409 aa), MAB1_RS16080 (WP_238320588.1, 302 aa), MAB1_RS16085 (WP_238320316.1, 128 aa)
- YhaM, 23S rRNA maturation 3'-5' exoribonuclease YhaM (COG3481): MAB1_RS02485 (WP_238320457.1, 309 aa)
Not found in this genome: RlmF (COG3129), RlmH (COG1576), RlmJ (COG2961), RlmK (COG1092), RlmL (COG0116), RlmM (COG2933), RlmN (COG0820), RluA (COG0564), MrnC (COG1939)
